Glycolate biosynthesis in Rhodanobacter denitrificans

Class: Organic acid metabolism. Proteins placed by automatic annotation (unreviewed entries).

Sub-pathway: glycolate from 2-phosphoglycolate
Step 1 of 1: phosphoglycolate phosphatase (EC 3.1.3.18). Genes: R2APBS1_1194 (M4NFF7), gph (DEO45_04715, A0A368KGR7)
  2-phosphoglycolate + H2O = glycolate + phosphate [RHEA:14369]
